Complex: Predicted complex SPATA1-TLK2
Organism: Homo sapiens
Complex Portal accession: CPX-11166

Components:
- SPATA1 (Spermatogenesis-associated protein 1, UniProt Q5VX52)
- TLK2 (Serine/threonine-protein kinase tousled-like 2, UniProt Q86UE8)

hu.MAP: huMAP3_06772.1
Evidence: machine learning method evidence used in automatic assertion (ECO:0008004)